# Histidine metabolism - Sulfitobacter sp. SK012
KEGG pathway sulz00340
Organism: Sulfitobacter sp. SK012 (Prokaryotes > Bacteria > Alphaproteobacteria > Sulfitobacter)
Genes are placed on KEGG's reference pathway by orthology. The organism may not use every step.
Class: Metabolism > Amino acid metabolism

[Histidine degradation, histidine => N-formiminoglutamate => glutamate (module M00045, complete in this genome)]
1) L-Histidine => Urocanate. L-Histidine <=> Urocanate + Ammonia (R01168, EC 4.3.1.3). Catalysed by histidine ammonia-lyase: hutH (C1J03_01095).
2) Urocanate => 4-Imidazolone-5-propanoate. 4-Imidazolone-5-propanoate <=> Urocanate + H2O (R02914, EC 4.2.1.49). Catalysed by urocanate hydratase: C1J03_01105.
3) 4-Imidazolone-5-propanoate => N-Formimino-L-glutamate. 4-Imidazolone-5-propanoate + H2O <=> N-Formimino-L-glutamate (R02288, EC 3.5.2.7). Catalysed by imidazolonepropionase: C1J03_01090.
4) N-Formimino-L-glutamate => N-Formyl-L-glutamate. N-Formimino-L-glutamate + H2O <=> N-Formyl-L-glutamate + Ammonia (R02286, EC 3.5.3.13). Catalysed by formimidoylglutamate deiminase: C1J03_01085.
5) N-Formyl-L-glutamate => L-Glutamate. N-Formyl-L-glutamate + H2O <=> Formate + L-Glutamate (R00525, EC 3.5.1.68). Catalysed by N-formylglutamate deformylase: hutG (C1J03_01100).

[Histidine biosynthesis, PRPP => histidine (module M00026, partly present)]
1) 5-Phospho-alpha-D-ribose 1-diphosphate <=> 1-(5-Phospho-D-ribosyl)-ATP. 1-(5-Phospho-D-ribosyl)-ATP + Diphosphate <=> ATP + 5-Phospho-alpha-D-ribose 1-diphosphate (R01071, EC 2.4.2.17). Catalysed by ATP phosphoribosyltransferase: C1J03_18430; ATP phosphoribosyltransferase regulatory subunit: C1J03_18435.
2) 1-(5-Phospho-D-ribosyl)-ATP => Phosphoribosyl-AMP. 1-(5-Phospho-D-ribosyl)-ATP + H2O <=> Phosphoribosyl-AMP + Diphosphate (R04035, EC 3.6.1.31). Catalysed by phosphoribosyl-ATP pyrophosphohydrolase: C1J03_08140.
3) Phosphoribosyl-AMP => 5-(5-Phospho-D-ribosylaminoformimino)-1-(5-phosphoribosyl)-imidazole-4-carboxamide. Phosphoribosyl-AMP + H2O <=> 5-(5-Phospho-D-ribosylaminoformimino)-1-(5-phosphoribosyl)-imidazole-4-carboxamide (R04037, EC 3.5.4.19). Catalysed by phosphoribosyl-AMP cyclohydrolase: C1J03_12805.
4) 5-(5-Phospho-D-ribosylaminoformimino)-1-(5-phosphoribosyl)-imidazole-4-carboxamide <=> N-(5'-Phospho-D-1'-ribulosylformimino)-5-amino-1-(5''-phospho-D-ribosyl)-4-imidazolecarboxamide (R04640, EC 5.3.1.16). Catalysed by phosphoribosylformimino-5-aminoimidazole carboxamide ribotide isomerase: C1J03_08150.
5) N-(5'-Phospho-D-1'-ribulosylformimino)-5-amino-1-(5''-phospho-D-ribosyl)-4-imidazolecarboxamide => D-erythro-1-(Imidazol-4-yl)glycerol 3-phosphate. N-(5'-Phospho-D-1'-ribulosylformimino)-5-amino-1-(5''-phospho-D-ribosyl)-4-imidazolecarboxamide + L-Glutamine <=> D-erythro-1-(Imidazol-4-yl)glycerol 3-phosphate + 1-(5'-Phosphoribosyl)-5-amino-4-imidazolecarboxamide + L-Glutamate (R04558, EC 4.3.2.10). Catalysed by imidazole glycerol-phosphate synthase subunit HisF: C1J03_08145; imidazole glycerol-phosphate synthase subunit HisH: C1J03_08170.
6) D-erythro-1-(Imidazol-4-yl)glycerol 3-phosphate => 3-(Imidazol-4-yl)-2-oxopropyl phosphate. D-erythro-1-(Imidazol-4-yl)glycerol 3-phosphate <=> 3-(Imidazol-4-yl)-2-oxopropyl phosphate + H2O (R03457, EC 4.2.1.19). Catalysed by imidazoleglycerol-phosphate dehydratase: C1J03_08175.
7) 3-(Imidazol-4-yl)-2-oxopropyl phosphate <=> L-Histidinol phosphate. L-Histidinol phosphate + 2-Oxoglutarate <=> 3-(Imidazol-4-yl)-2-oxopropyl phosphate + L-Glutamate (R03243, EC 2.6.1.9). Catalysed by histidinol-phosphate aminotransferase: C1J03_07355, C1J03_04360, C1J03_21760.
8) L-Histidinol phosphate => L-Histidinol. Reaction R03013. No gene is listed for this step.
9) L-Histidinol => L-Histidinal. L-Histidinol + NAD+ <=> L-Histidinal + NADH + H+ (R03012, EC 1.1.1.23). Catalysed by histidinol dehydrogenase: hisD (C1J03_19835).
10) L-Histidinal => L-Histidine. L-Histidinal + H2O + NAD+ <=> L-Histidine + NADH + H+ (R01163, EC 1.1.1.23). Catalysed by histidinol dehydrogenase: hisD.

[Further reactions]
  Imidazole-4-acetaldehyde => Imidazole-4-acetate. Imidazole-4-acetaldehyde + NAD+ + H2O <=> Imidazole-4-acetate + NADH + H+ (R04065, EC 1.2.1.3). Catalysed by aldehyde dehydrogenase (NAD+): C1J03_24855, C1J03_21545, C1J03_02090, C1J03_21010.
  N-Methylhistamine => Methylimidazole acetaldehyde. N-Methylhistamine + H2O + Oxygen <=> Methylimidazole acetaldehyde + Ammonia + Hydrogen peroxide (R04674, EC 1.4.3.4). Catalysed by monoamine oxidase: C1J03_22220.

[Modules complete in this genome]
  Histidine degradation, histidine => N-formiminoglutamate => glutamate (M00045)
